Coenzyme metabolism > molybdenum cofactor biosynthesis > molybdenum ion insertion > bifunctional molybdopterin adenylyltransferase and molybdenumtransferase (CNX1)
Petunia axillaris, MapMan bin assignment (PLAZA 5.0)

Identifier: 7.1.3.1
Parent bin: Coenzyme metabolism > molybdenum cofactor biosynthesis > molybdenum ion insertion

Genes assigned to this bin (1):
- Peaxi162Scf00050g02227
